Thiamine diphosphate biosynthesis in Serilophus lunatus

Class: Cofactor biosynthesis. Proteins placed by automatic annotation (unreviewed entries).

Sub-pathway: thiamine diphosphate from thiamine
Step 1 of 1. Genes: Tpk1 (SERLUN_R02844, A0A7L1CVR9)
  thiamine + UTP = thiamine diphosphate + UMP + H(+) [RHEA:79423]
